Pathway: Virion - Hepatitis viruses - Naumovozyma castellii
KEGG pathway ncs03272
Organism: Naumovozyma castellii (Eukaryotes > Fungi > Ascomycetes > Saccharomycetes)
The steps and any description are KEGG's general ones. This genome's genes are matched to them by orthology.
Class: Genetic Information Processing > Information processing in viruses

Genes:
- NCAS0B00510 (NCAS_0B00510): uncharacterized protein [K12200]
- NCAS0A00630 (NCAS_0A00630): uncharacterized protein [K19476]
- NCAS0B07820 (NCAS_0B07820): uncharacterized protein [K12197]
- NCAS0A04190 (NCAS_0A04190): ESCRT-III subunit protein SNF7 [K12194]
- NCAS0A09080 (NCAS_0A09080): uncharacterized protein [K15053]
- NCAS0A15130 (NCAS_0A15130): AAA family ATPase VPS4 [K12196]
- NCAS0C04800 (NCAS_0C04800): ubiquitin-binding ESCRT-I subunit protein STP22 [K12183]
